# Protein export - Neoundibacterium piscinae
KEGG pathway upi03060
Organism: Neoundibacterium piscinae (Prokaryotes > Bacteria > Betaproteobacteria > Neoundibacterium)
The steps and any description are KEGG's general ones. This genome's genes are matched to them by orthology.
Class: Genetic Information Processing > Folding, sorting and degradation

## Genes
- secY (EJG51_009355): preprotein translocase subunit SecY [K03076]
- secG (EJG51_005755): preprotein translocase subunit SecG [K03075]
- secD (EJG51_015905): protein translocase subunit SecD [K03072]
- secF (EJG51_015910): protein translocase subunit SecF [K03074]
- yajC (EJG51_015900): preprotein translocase subunit YajC [K03210]
- yidC (EJG51_013255): membrane protein insertase YidC [K03217]
- secA (EJG51_015325): preprotein translocase subunit SecA [K03070; EC 7.4.2.8]
- ffh (EJG51_015485): signal recognition particle protein [K03106; EC 3.6.5.4]
- ffs (EJG51_002600): signal recognition particle sRNA small type [K01983]
- ftsY (EJG51_014560): signal recognition particle-docking protein FtsY [K03110]
- tatA (EJG51_003020): Sec-independent protein translocase subunit TatA [K03116]
- tatA (EJG51_014750): Sec-independent protein translocase subunit TatA [K03116]
- tatB (EJG51_014755): Sec-independent protein translocase subunit TatB [K03117]
- tatC (EJG51_014760): twin-arginine translocase subunit TatC [K03118]
- lepB (EJG51_004125): signal peptidase I [K03100; EC 3.4.21.89]
- lepB (EJG51_005280): signal peptidase I [K03100; EC 3.4.21.89]
- EJG51_004200: lipoprotein signal peptidase [K03101; EC 3.4.23.36]
